A KEGG organism pathway
Organism: Kaistella sp. 97-N-M2 (Prokaryotes > Bacteria > Bacteroidota > Kaistella)
Projected from a reference pathway through KEGG orthologs, so not all of it need apply to this organism.
Only part of this genome's gene assignments is listed here.

Reaction sequence 1 (genes listed for only part of it)
Step 1: 3-Methyl-2-oxobutanoic acid => 2-Dehydropantoate. 5,10-Methylenetetrahydrofolate + 3-Methyl-2-oxobutanoic acid + H2O <=> Tetrahydrofolate + 2-Dehydropantoate (R01226, EC 2.1.2.11). Catalysed by 3-methyl-2-oxobutanoate hydroxymethyltransferase: panB (L0B70_06560).
Step 2: 2-Dehydropantoate <=> (R)-Pantoate. Reaction R02472.
Step 3: New starting compound: Spermine => 3-Aminopropanal. Reaction R09076.
Step 4: 3-Aminopropanal => beta-Alanine. 3-Aminopropanal + NAD+ + H2O <=> beta-Alanine + NADH + H+ (R00904, EC 1.2.1.3). Catalysed by aldehyde dehydrogenase (NAD+): L0B70_08390.
Step 5: (R)-Pantoate + beta-Alanine => Pantothenate. ATP + (R)-Pantoate + beta-Alanine <=> AMP + Diphosphate + Pantothenate (R02473, EC 6.3.2.1). Catalysed by pantoate--beta-alanine ligase: panC (L0B70_08860).

Further reactions
  D-4'-Phosphopantothenate => (R)-4'-Phosphopantothenoyl-L-cysteine. CTP + D-4'-Phosphopantothenate + L-Cysteine <=> CMP + Diphosphate + (R)-4'-Phosphopantothenoyl-L-cysteine (R04231, EC 6.3.2.5). Catalysed by phosphopantothenoylcysteine decarboxylase / phosphopantothenate---cysteine ligase: coaBC (L0B70_06175).
  (R)-4'-Phosphopantothenoyl-L-cysteine => Pantetheine 4'-phosphate. (R)-4'-Phosphopantothenoyl-L-cysteine <=> Pantetheine 4'-phosphate + CO2 (R03269, EC 4.1.1.36). Catalysed by phosphopantothenoylcysteine decarboxylase / phosphopantothenate---cysteine ligase: coaBC.
  Pantetheine 4'-phosphate <=> Dephospho-CoA. ATP + Pantetheine 4'-phosphate <=> Diphosphate + Dephospho-CoA (R03035, EC 2.7.7.3). Catalysed by pantetheine-phosphate adenylyltransferase: coaD (L0B70_03205).

This pathway is Pantothenate and CoA biosynthesis - Kaistella sp. 97-N-M2.
KEGG pathway kaq00770
Class: Metabolism > Metabolism of cofactors and vitamins
